Organism: Triticum turgidum
Source: MapMan bin assignment (PLAZA 5.0)

Genes assigned to this bin (2):
- TRITD2Av1G078520
- TRITD2Bv1G086350

MapMan bin: Photosynthesis > photophosphorylation > cytochrome b6/f complex > Rieske iron-sulfur component PetC
Identifier: 1.1.2.3
Parent bin: Photosynthesis > photophosphorylation > cytochrome b6/f complex
